Organism: Calidithermus terrae. Proteins placed by automatic annotation (unreviewed entries).

Sub-pathway: 1-deoxy-D-xylulose 5-phosphate from D-glyceraldehyde 3-phosphate and pyruvate
Step 1 of 1: 1-deoxy-D-xylulose-5-phosphate synthase (EC 2.2.1.7). Genes: dxs (Mterra_01699, A0A399ETA8)
  D-glyceraldehyde 3-phosphate + pyruvate + H(+) = 1-deoxy-D-xylulose 5-phosphate + CO2 [RHEA:12605]

Pathway: 1-deoxy-D-xylulose 5-phosphate biosynthesis (metabolic intermediate biosynthesis) in Calidithermus terrae.
